Mycolic acid biosynthesis in Streptomyces violaceusniger Tu 4113

Class: Lipid metabolism. Proteins placed by automatic annotation (unreviewed entries).

Member: enoyl-[acyl-carrier-protein] reductase (NADH) (EC 1.3.1.9). Genes: Strvi_6897 (G2P0Q5)
  a 2,3-saturated acyl-[ACP] + NAD(+) = a (2E)-enoyl-[ACP] + NADH + H(+) [RHEA:10240]
